# Amino acid metabolism > amino acid degradation > branched-chain amino acids > isoleucine > 3-hydroxypropionate dehydrogenase

Organism: Oryza sativa Japonica Group
Source: MapMan bin assignment (MapMan store resource 541)

Genes assigned to this bin (1):
- LOC9268115 (probable 3-hydroxyisobutyrate dehydrogenase, mitochondrial)

Identifier: 4.6.7.7.1
Parent bin: Amino acid metabolism > amino acid degradation > branched-chain amino acids > isoleucine
